Organism: Neisseria weixii. Proteins placed by automatic annotation (unreviewed entries).

Sub-pathway: pyridoxine 5'-phosphate from D-erythrose 4-phosphate
Step 3 of 5: phosphoserine transaminase (EC 2.6.1.52). Genes: serC (EGK74_04905, A0A3N4N691)
  4-(phosphooxy)-L-threonine + 2-oxoglutarate = (R)-3-hydroxy-2-oxo-4-phosphooxybutanoate + L-glutamate [RHEA:16573]
  O-phospho-L-serine + 2-oxoglutarate = 3-phosphooxypyruvate + L-glutamate [RHEA:14329]
Step 4 of 5: 4-hydroxythreonine-4-phosphate dehydrogenase (EC 1.1.1.262). Genes: pdxA (EGK74_07045, A0A3N4MV15)
  4-(phosphooxy)-L-threonine + NAD(+) = 3-amino-2-oxopropyl phosphate + CO2 + NADH [RHEA:32275]
Step 5 of 5: pyridoxine 5'-phosphate synthase (EC 2.6.99.2). Genes: pdxJ (EGK74_10300, A0A3N4MNW7)
  3-amino-2-oxopropyl phosphate + 1-deoxy-D-xylulose 5-phosphate = pyridoxine 5'-phosphate + phosphate + 2 H2O + H(+) [RHEA:15265]

Pathway: pyridoxine 5'-phosphate biosynthesis (cofactor biosynthesis) in Neisseria weixii.
